A KEGG organism pathway
Organism: Aureibacter tunicatorum (Prokaryotes > Bacteria > Bacteroidota > Aureibacter)
The steps and any description are KEGG's general ones. This genome's genes are matched to them by orthology.

Interactions and regulation (reference wiring, genes placed by orthology)
  Orthophosphate is linked to phoR/AUTU_39520 [phoR]/AUTU_43500 [phoR] (relation type not given).
  phoR/AUTU_39520 [phoR]/AUTU_43500 [phoR] activates phoP by phosphorylation.
  phoP induces expression of AUTU_00850 [ALP] and phoD_1/phoD_2/AUTU_06740 [phoD].

Genes
  phoR (AUTU_12950): two-component sensor histidine kinase [K07636; EC 2.7.13.3]
  AUTU_39520: two-component sensor histidine kinase [K07636; EC 2.7.13.3]
  AUTU_43500: two-component sensor histidine kinase [K07636; EC 2.7.13.3]
  phoP (AUTU_12940): DNA-binding response regulator [K07658]
  AUTU_00850: alkaline phosphatase [K01077; EC 3.1.3.1]
  AUTU_06740: hypothetical protein [K01113; EC 3.1.3.1]
  phoD_1 (AUTU_21790): alkaline phosphatase [K01113; EC 3.1.3.1]
  phoD_2 (AUTU_23440): alkaline phosphatase [K01113; EC 3.1.3.1]
  ctaA (AUTU_32450): heme A synthase [K02259; EC 1.17.99.9]
  dnaA (AUTU_25580): chromosomal replication initiator protein DnaA [K02313]
  AUTU_33170: MFS transporter [K07785]
  ddpX (AUTU_46720): D-alanyl-D-alanine dipeptidase [K08641; EC 3.4.13.22]
  AUTU_30330: hypothetical protein [K18346]
  AUTU_46740: hypothetical protein [K18346]
  AUTU_20610: hypothetical protein [K20483; EC 3.13.2.4]
  glnA (AUTU_21580): glutamine synthetase [K01915; EC 6.3.1.2]
  rpoN (AUTU_38780): RNA polymerase sigma-54 factor [K03092]
  cheR (AUTU_25300): chemotaxis protein R [K00575; EC 2.1.1.80]
  cheB2 (AUTU_25290): putative chemotaxis protein-glutamate methylesterase [K03412; EC 3.1.1.61, 3.5.1.44]
  glsA (AUTU_46930): glutaminase [K01425; EC 3.5.1.2]
  ccoN_ccoO (AUTU_38000): bifunctional cbb3-type cytochrome C oxidase subunit I/II [K15862; EC 7.1.1.9]
  AUTU_37990: hypothetical protein [K00407]
  AUTU_37980: hypothetical protein [K00406]
  cydA (AUTU_07040): cytochrome ubiquinol oxidase subunit I [K00425; EC 7.1.1.7]
  cydB (AUTU_07050): cytochrome D oxidase subunit I [K00426; EC 7.1.1.7]
  AUTU_03950: transporter [K12340]
  tolC (AUTU_06340): outer membrane channel protein [K12340]
  AUTU_07490: membrane protein [K12340]
  AUTU_08080: transporter [K12340]
  AUTU_10430: hypothetical protein [K12340]
  AUTU_11490: hypothetical protein [K12340]
  AUTU_12560: transporter [K12340]
  AUTU_16330: membrane protein [K12340]
  AUTU_22240: membrane protein [K12340]
  AUTU_26220: membrane protein [K12340]
  AUTU_33310: membrane protein [K12340]
  AUTU_34230: transporter [K12340]
  AUTU_41120: outer membrane efflux protein [K12340]
  AUTU_45920: hypothetical protein [K12340]
  AUTU_50410: transporter [K12340]
  AUTU_12980: phosphotyrosine protein phosphatase [K25307; EC 3.1.3.48]
  wzc (AUTU_43690): sugar transporter [K16692; EC 2.7.10.3]
  AUTU_34520: UDP-N-acetyl glucosamine 2-epimerase [K01791; EC 5.1.3.14]
  AUTU_34510: UDP-N-acetyl-D-mannosamine dehydrogenase [K02472; EC 1.1.1.336]
  AUTU_10350: DNA-directed RNA polymerase sigma-70 factor [K23514]
  AUTU_27900: DNA-directed RNA polymerase sigma-70 factor [K23514]
  AUTU_32720: DNA-directed RNA polymerase sigma-70 factor [K23514]
  AUTU_41740: RNA polymerase sigma-70 factor [K23514]
  AUTU_49210: RNA polymerase sigma-70 factor [K23514]

This pathway is Two-component system - Aureibacter tunicatorum.
KEGG pathway atk02020
Class: Environmental Information Processing > Signal transduction
